Organism: Selaginella moellendorffii
Source: MapMan bin assignment (PLAZA 5.0)

Genes assigned to this bin (1):
- SMO228G0174

MapMan bin: Solute transport > primary active transport > V-type ATPase complex > peripheral V1 subcomplex > subunit D
Identifier: 24.1.1.2.4
Parent bin: Solute transport > primary active transport > V-type ATPase complex > peripheral V1 subcomplex
